Transport, Inner Membrane in Pseudomonas zeshuii KACC 15471 (part 2 of 2)
Subsystem of EMBL GEMs Pseudomonas zeshuii KACC 15471, a genome-scale metabolic model of Pseudomonas zeshuii KACC 15471. It holds 197 reactions and 164 genes.
The model file names no subsystems; reactions are grouped by the subsystem or pathway that their identifiers have in BiGG, VMH, KEGG or MetaCyc, so a group may be only a fragment of its pathway.

108. Orotate transport via proton symport (2 H) (periplasm) (OROTt2_2pp)
   2 H+ [periplasm] + Orotate [periplasm] → 2 H+ [cytosol] + Orotate [cytosol]
   Genes: WP_010794754.1 or WP_010798219.1

109. Oxalate:Formate antiporter (periplasm) (OXFOt4pp)
   Formate [cytosol] + Oxalate [periplasm] ⇌ Oxalate [cytosol] + Formate [periplasm]
   Genes: WP_010796611.1

110. Phosphatidate transport via ABC system (n-C12:0, periplasm) (PA120abcpp)
   ATP [cytosol] + H2O [cytosol] + 1,2-didodecanoyl-sn-glycerol 3-phosphate [cytosol] → ADP [cytosol] + H+ [cytosol] + Phosphate [cytosol] + 1,2-didodecanoyl-sn-glycerol 3-phosphate [periplasm]
   Genes: WP_010798425.1

111. Phosphatidate transport via ABC system (n-C14:0, periplasm) (PA140abcpp)
   ATP [cytosol] + H2O [cytosol] + 1,2-ditetradecanoyl-sn-glycerol 3-phosphate [cytosol] → ADP [cytosol] + H+ [cytosol] + Phosphate [cytosol] + 1,2-ditetradecanoyl-sn-glycerol 3-phosphate [periplasm]
   Genes: WP_010798425.1

112. Phosphatidate transport via ABC system (n-C14:1, periplasm) (PA141abcpp)
   ATP [cytosol] + H2O [cytosol] + 1,2-ditetradec-7-enoyl-sn-glycerol 3-phosphate [cytosol] → ADP [cytosol] + H+ [cytosol] + Phosphate [cytosol] + 1,2-ditetradec-7-enoyl-sn-glycerol 3-phosphate [periplasm]
   Genes: WP_010798425.1

113. Phosphatidate transport via ABC system (n-C16:0, periplasm) (PA160abcpp)
   ATP [cytosol] + H2O [cytosol] + 1,2-dihexadecanoyl-sn-glycerol 3-phosphate [cytosol] → ADP [cytosol] + H+ [cytosol] + Phosphate [cytosol] + 1,2-dihexadecanoyl-sn-glycerol 3-phosphate [periplasm]
   Genes: WP_010798425.1

114. Phosphatidate transport via ABC system (n-C16:1, periplasm) (PA161abcpp)
   ATP [cytosol] + H2O [cytosol] + 1,2-dihexadec-9-enoyl-sn-glycerol 3-phosphate [cytosol] → ADP [cytosol] + H+ [cytosol] + Phosphate [cytosol] + 1,2-dihexadec-9-enoyl-sn-glycerol 3-phosphate [periplasm]
   Genes: WP_010798425.1

115. Phosphatidate transport via ABC system (n-C18:0, periplasm) (PA180abcpp)
   ATP [cytosol] + H2O [cytosol] + 1,2-dioctadecanoyl-sn-glycerol 3-phosphate [cytosol] → ADP [cytosol] + H+ [cytosol] + Phosphate [cytosol] + 1,2-dioctadecanoyl-sn-glycerol 3-phosphate [periplasm]
   Genes: WP_010798425.1

116. Phosphatidate transport via ABC system (n-C18:1, periplasm) (PA181abcpp)
   ATP [cytosol] + H2O [cytosol] + 1,2-dioctadec-11-enoyl-sn-glycerol 3-phosphate [cytosol] → ADP [cytosol] + H+ [cytosol] + Phosphate [cytosol] + 1,2-dioctadec-11-enoyl-sn-glycerol 3-phosphate [periplasm]
   Genes: WP_010798425.1

117. Phenylacetaldehyde reversible transport via proton symport (periplasm) (PACALDt2rpp)
   H+ [periplasm] + Phenylacetaldehyde [periplasm] ⇌ H+ [cytosol] + Phenylacetaldehyde [cytosol]

118. Phenylacetic acid transport via sodium symport MSF (PACt3)
   Sodium [periplasm] + Phenylacetic acid [periplasm] ⇌ Sodium [cytosol] + Phenylacetic acid [cytosol]

119. Phosphatidylethanolamine transport via ABC system (n-C12:0, periplasm) (PE120abcpp)
   ATP [cytosol] + H2O [cytosol] + Phosphatidylethanolamine (didodecanoyl, n-C12:0) [cytosol] → ADP [cytosol] + H+ [cytosol] + Phosphate [cytosol] + Phosphatidylethanolamine (didodecanoyl, n-C12:0) [periplasm]
   Genes: WP_010798425.1 or WP_037029990.1

120. Phosphatidylethanolamine transport via ABC system (n-C14:0, periplasm) (PE140abcpp)
   ATP [cytosol] + H2O [cytosol] + Phosphatidylethanolamine (ditetradecanoyl, n-C14:0) [cytosol] → ADP [cytosol] + H+ [cytosol] + Phosphate [cytosol] + Phosphatidylethanolamine (ditetradecanoyl, n-C14:0) [periplasm]
   Genes: WP_010798425.1

121. Phosphatidylethanolamine transport via ABC system (n-C14:1, periplasm) (PE141abcpp)
   ATP [cytosol] + H2O [cytosol] + Phosphatidylethanolamine (ditetradec-7-enoyl, n-C14:1) [cytosol] → ADP [cytosol] + H+ [cytosol] + Phosphate [cytosol] + Phosphatidylethanolamine (ditetradec-7-enoyl, n-C14:1) [periplasm]
   Genes: WP_010798425.1

122. Phosphatidylethanolamine transport via ABC system (n-C16:0, periplasm) (PE160abcpp)
   ATP [cytosol] + H2O [cytosol] + Phosphatidylethanolamine (dihexadecanoyl, n-C16:0) [cytosol] → ADP [cytosol] + H+ [cytosol] + Phosphate [cytosol] + Phosphatidylethanolamine (dihexadecanoyl, n-C16:0) [periplasm]
   Genes: WP_010798425.1 or WP_037029990.1

123. Phosphatidylethanolamine transport via ABC system (n-C16:1, periplasm) (PE161abcpp)
   ATP [cytosol] + H2O [cytosol] + Phosphatidylethanolamine (dihexadec-9enoyl, n-C16:1) [cytosol] → ADP [cytosol] + H+ [cytosol] + Phosphate [cytosol] + Phosphatidylethanolamine (dihexadec-9enoyl, n-C16:1) [periplasm]
   Genes: WP_010798425.1 or WP_037029990.1

124. Phosphatidylethanolamine transport via ABC system (n-C18:0, periplasm) (PE180abcpp)
   ATP [cytosol] + H2O [cytosol] + Phosphatidylethanolamine (dioctadecanoyl, n-C18:0) [cytosol] → ADP [cytosol] + H+ [cytosol] + Phosphate [cytosol] + Phosphatidylethanolamine (dioctadecanoyl, n-C18:0) [periplasm]
   Genes: WP_010798425.1 or WP_037029990.1

125. Phosphatidylethanolamine transport via ABC system (n-C18:1, periplasm) (PE181abcpp)
   ATP [cytosol] + H2O [cytosol] + Phosphatidylethanolamine (dioctadec-11-enoyl, n-C18:1) [cytosol] → ADP [cytosol] + H+ [cytosol] + Phosphate [cytosol] + Phosphatidylethanolamine (dioctadec-11-enoyl, n-C18:1) [periplasm]
   Genes: WP_010798425.1 or WP_037029990.1

126. Phosphatidylglycerol transport via ABC system (n-C12:0, periplasm) (PG120abcpp)
   ATP [cytosol] + H2O [cytosol] + Phosphatidylglycerol (didodecanoyl, n-C12:0) [cytosol] → ADP [cytosol] + H+ [cytosol] + Phosphate [cytosol] + Phosphatidylglycerol (didodecanoyl, n-C12:0) [periplasm]
   Genes: WP_010798425.1

127. Phosphatidylglycerol transport via ABC system (n-C14:0, periplasm) (PG140abcpp)
   ATP [cytosol] + H2O [cytosol] + Phosphatidylglycerol (ditetradecanoyl, n-C14:0) [cytosol] → ADP [cytosol] + H+ [cytosol] + Phosphate [cytosol] + Phosphatidylglycerol (ditetradecanoyl, n-C14:0) [periplasm]
   Genes: WP_010798425.1

128. Phosphatidylglycerol transport via ABC system (n-C14:1, periplasm) (PG141abcpp)
   ATP [cytosol] + H2O [cytosol] + Phosphatidylglycerol (ditetradec-7-enoyl, n-C14:1) [cytosol] → ADP [cytosol] + H+ [cytosol] + Phosphate [cytosol] + Phosphatidylglycerol (ditetradec-7-enoyl, n-C14:1) [periplasm]
   Genes: WP_010798425.1

129. Phosphatidylglycerol transport via ABC system (n-C16:0, periplasm) (PG160abcpp)
   ATP [cytosol] + H2O [cytosol] + Phosphatidylglycerol (dihexadecanoyl, n-C16:0) [cytosol] → ADP [cytosol] + H+ [cytosol] + Phosphate [cytosol] + Phosphatidylglycerol (dihexadecanoyl, n-C16:0) [periplasm]
   Genes: WP_010798425.1

130. Phosphatidylglycerol transport via ABC system (n-C16:1, periplasm) (PG161abcpp)
   ATP [cytosol] + H2O [cytosol] + Phosphatidylglycerol (dihexadec-9-enoyl, n-C16:1) [cytosol] → ADP [cytosol] + H+ [cytosol] + Phosphate [cytosol] + Phosphatidylglycerol (dihexadec-9-enoyl, n-C16:1) [periplasm]
   Genes: WP_010798425.1

131. Phosphatidylglycerol transport via ABC system (n-C18:0, periplasm) (PG180abcpp)
   ATP [cytosol] + H2O [cytosol] + Phosphatidylglycerol (dioctadecanoyl, n-C18:0) [cytosol] → ADP [cytosol] + H+ [cytosol] + Phosphate [cytosol] + Phosphatidylglycerol (dioctadecanoyl, n-C18:0) [periplasm]
   Genes: WP_010798425.1

132. Phosphatidylglycerol transport via ABC system (n-C18:1, periplasm) (PG181abcpp)
   ATP [cytosol] + H2O [cytosol] + Phosphatidylglycerol (dioctadec-11-enoyl, n-C18:1) [cytosol] → ADP [cytosol] + H+ [cytosol] + Phosphate [cytosol] + Phosphatidylglycerol (dioctadec-11-enoyl, n-C18:1) [periplasm]
   Genes: WP_010798425.1

133. Phosphatidylglycerophosphate transport via ABC system (n-C12:0, periplasm) (PGP120abcpp)
   ATP [cytosol] + H2O [cytosol] + Phosphatidylglycerophosphate (didodecanoyl, n-C12:0) [cytosol] → ADP [cytosol] + H+ [cytosol] + Phosphate [cytosol] + Phosphatidylglycerophosphate (didodecanoyl, n-C12:0) [periplasm]
   Genes: WP_010798425.1 or WP_037029990.1

134. Phosphatidylglycerophosphate transport via ABC system (n-C14:0, periplasm) (PGP140abcpp)
   ATP [cytosol] + H2O [cytosol] + Phosphatidylglycerophosphate (ditetradecanoyl, n-C14:0) [cytosol] → ADP [cytosol] + H+ [cytosol] + Phosphate [cytosol] + Phosphatidylglycerophosphate (ditetradecanoyl, n-C14:0) [periplasm]
   Genes: WP_010798425.1

135. Phosphatidylglycerophosphate transport via ABC system (n-C14:1, periplasm) (PGP141abcpp)
   ATP [cytosol] + H2O [cytosol] + Phosphatidylglycerophosphate (ditetradec-7-enoyl, n-C14:1) [cytosol] → ADP [cytosol] + H+ [cytosol] + Phosphate [cytosol] + Phosphatidylglycerophosphate (ditetradec-7-enoyl, n-C14:1) [periplasm]
   Genes: WP_010798425.1

136. Phosphatidylglycerophosphate transport via ABC system (n-C16:0, periplasm) (PGP160abcpp)
   ATP [cytosol] + H2O [cytosol] + Phosphatidylglycerophosphate (dihexadecanoyl, n-C16:0) [cytosol] → ADP [cytosol] + H+ [cytosol] + Phosphate [cytosol] + Phosphatidylglycerophosphate (dihexadecanoyl, n-C16:0) [periplasm]
   Genes: WP_010798425.1 or WP_037029990.1

137. Phosphatidylglycerophosphate transport via ABC system (n-C16:1, periplasm) (PGP161abcpp)
   ATP [cytosol] + H2O [cytosol] + Phosphatidylglycerophosphate (dihexadec-9-enoyl, n-C16:1) [cytosol] → ADP [cytosol] + H+ [cytosol] + Phosphate [cytosol] + Phosphatidylglycerophosphate (dihexadec-9-enoyl, n-C16:1) [periplasm]
   Genes: WP_010798425.1 or WP_037029990.1

138. Phosphatidylglycerophosphate transport via ABC system (n-C18:0, periplasm) (PGP180abcpp)
   ATP [cytosol] + H2O [cytosol] + Phosphatidylglycerophosphate (dioctadecanoyl, n-C18:0) [cytosol] → ADP [cytosol] + H+ [cytosol] + Phosphate [cytosol] + Phosphatidylglycerophosphate (dioctadecanoyl, n-C18:0) [periplasm]
   Genes: WP_010798425.1 or WP_037029990.1

139. Phosphatidylglycerophosphate transport via ABC system (n-C18:1, periplasm) (PGP181abcpp)
   ATP [cytosol] + H2O [cytosol] + Phosphatidylglycerophosphate (dioctadec-11-enoyl, n-C18:1) [cytosol] → ADP [cytosol] + H+ [cytosol] + Phosphate [cytosol] + Phosphatidylglycerophosphate (dioctadec-11-enoyl, n-C18:1) [periplasm]
   Genes: WP_010798425.1 or WP_037029990.1

140. L-phenylalanine reversible transport via proton symport (periplasm) (PHEt2rpp)
   H+ [periplasm] + L-Phenylalanine [periplasm] ⇌ H+ [cytosol] + L-Phenylalanine [cytosol]
   Genes: WP_010798298.1 or WP_010798399.1

141. Na+/Propionate symporter (periplasm) (PPAt4pp)
   Sodium [periplasm] + Propionate (n-C3:0) [periplasm] → Sodium [cytosol] + Propionate (n-C3:0) [cytosol]
   Genes: WP_010797651.1

142. 3-phenylpropionate transport via proton symport, reversible (periplasm) (PPPNt2rpp)
   H+ [periplasm] + Phenylpropanoate [periplasm] ⇌ H+ [cytosol] + Phenylpropanoate [cytosol]
   Genes: WP_010798001.1

143. L-proline transport via ABC system (periplasm) (PROabcpp)
   ATP [cytosol] + H2O [cytosol] + L-Proline [periplasm] → ADP [cytosol] + H+ [cytosol] + Phosphate [cytosol] + L-Proline [cytosol]
   Genes: (WP_010795160.1 and WP_010797289.1) or (WP_010795156.1 and WP_010795157.1 and WP_010795160.1) or (WP_010796211.1 and WP_010796212.1 and WP_010796213.1) or (WP_010798727.1 and WP_010798728.1 and WP_010798730.1) or (WP_010798728.1 and WP_010798729.1 and WP_010798730.1) or (WP_010795352.1 and WP_010795353.1 and WP_010795354.1 and WP_010795355.1)

144. L-proline reversible transport via proton symport (periplasm) (PROt2rpp)
   H+ [periplasm] + L-Proline [periplasm] ⇌ H+ [cytosol] + L-Proline [cytosol]
   Genes: WP_010796267.1 or WP_073449683.1

145. L-Prolinylglycine (Pro-Gly) transport via ABC system (periplasm) (PROGLYabcpp)
   ATP [cytosol] + H2O [cytosol] + L-Prolinylglycine [periplasm] → ADP [cytosol] + H+ [cytosol] + Phosphate [cytosol] + L-Prolinylglycine [cytosol]
   Genes: (WP_010794692.1 and WP_010794866.1 and WP_010797248.1 and WP_010797250.1 and WP_073449530.1) or (WP_010794692.1 and WP_010797248.1 and WP_010797250.1 and WP_010797251.1 and WP_073449530.1)

146. Na+/Proline-L symporter (periplasm) (PROt4pp)
   Sodium [periplasm] + L-Proline [periplasm] → Sodium [cytosol] + L-Proline [cytosol]
   Genes: WP_010797651.1

147. Putrescine transport via ABC system (periplasm) (PTRCabcpp), EC 3.6.3.31
   ATP [cytosol] + H2O [cytosol] + Putrescine [periplasm] → ADP [cytosol] + H+ [cytosol] + Phosphate [cytosol] + Putrescine [cytosol]
   Genes: WP_010797567.1 or (WP_010795656.1 and WP_010795657.1 and WP_010795658.1 and WP_010795659.1) or (WP_010795656.1 and WP_010795657.1 and WP_010795658.1 and WP_010795662.1) or (WP_073450448.1 and WP_073450449.1 and WP_073450450.1 and WP_073450451.1)

148. Putrescine/ornithine antiporter (periplasm) (PTRCORNt7pp)
   Ornithine [cytosol] + Putrescine [periplasm] ⇌ Putrescine [cytosol] + Ornithine [periplasm]

149. Arginine/ornithine antiporter (periplasm) (ARGORNt7pp)
   Ornithine [cytosol] + L-Arginine [periplasm] ⇌ L-Arginine [cytosol] + Ornithine [periplasm]
   Genes: WP_010795900.1

150. L-arginine transport out via proton antiport (cytoplasm to periplasm) (ARGt3pp)
   L-Arginine [cytosol] + H+ [periplasm] → H+ [cytosol] + L-Arginine [periplasm]
   Genes: WP_037029672.1

151. L-arginine transport via ABC system (periplasm) (ARGabcpp), EC 3.6.3.21
   ATP [cytosol] + H2O [cytosol] + L-Arginine [periplasm] → ADP [cytosol] + L-Arginine [cytosol] + H+ [cytosol] + Phosphate [cytosol]
   Genes: (WP_010795008.1 and WP_010795009.1 and WP_010795011.1) or (WP_010795007.1 and WP_010795008.1 and WP_010795009.1 and WP_010795011.1) or (WP_010795352.1 and WP_010795353.1 and WP_010795354.1 and WP_010795355.1) or (WP_010797673.1 and WP_010797674.1 and WP_010797675.1 and WP_010797676.1)

152. Ornithine transport via ABC system (periplasm) (ORNabcpp), EC 3.6.3.21
   ATP [cytosol] + H2O [cytosol] + Ornithine [periplasm] → ADP [cytosol] + H+ [cytosol] + Ornithine [cytosol] + Phosphate [cytosol]
   Genes: (WP_010795008.1 and WP_010795009.1 and WP_010795011.1) or (WP_010795007.1 and WP_010795008.1 and WP_010795009.1 and WP_010795011.1) or (WP_010797673.1 and WP_010797674.1 and WP_010797675.1 and WP_010797676.1)

153. Putrescine transport in via proton symport (PTRCt2pp)
   H+ [periplasm] + Putrescine [periplasm] → H+ [cytosol] + Putrescine [cytosol]
   Genes: WP_010799008.1

154. D-ribose transport via ABC system (periplasm) (RIBabcpp), EC 3.6.3.17
   ATP [cytosol] + H2O [cytosol] + D-Ribose [periplasm] → ADP [cytosol] + H+ [cytosol] + Phosphate [cytosol] + D-Ribose [cytosol]
   Genes: WP_073450498.1 or (WP_010795711.1 and WP_010795714.1 and WP_010795715.1 and WP_010795716.1)

155. Salmochelin S4 transport via ABC system periplasm (SALCHS4abcpp)
   ATP [cytosol] + H2O [cytosol] + Salmochelin-S4 [cytosol] → ADP [cytosol] + H+ [cytosol] + Phosphate [cytosol] + Salmochelin-S4 [periplasm]
   Genes: WP_010797121.1

156. L-serine via sodium symport (periplasm) (SERt4pp)
   Sodium [periplasm] + L-Serine [periplasm] → Sodium [cytosol] + L-Serine [cytosol]
   Genes: WP_010795049.1

157. Shikimate transport in via proton symport (periplasm) (SKMt2pp)
   H+ [periplasm] + Shikimate [periplasm] → H+ [cytosol] + Shikimate [cytosol]
   Genes: WP_010796475.1 or WP_010798257.1

158. Sulfoacetate transport via ABC system (periplasm) (SULFACabcpp)
   ATP [cytosol] + H2O [cytosol] + Sulfoacetate [periplasm] → ADP [cytosol] + H+ [cytosol] + Phosphate [cytosol] + Sulfoacetate [cytosol]
   Genes: (WP_010795840.1 and WP_010795841.1 and WP_073450405.1) or (WP_010795841.1 and WP_010797567.1 and WP_010797569.1) or (WP_010795841.1 and WP_010797567.1 and WP_073450405.1)

159. T4HCINNM transport via diffusion  periplasm (T4HCINNMtpp)
   Trans 4 Hydroxycinnamate [periplasm] ⇌ Trans 4 Hydroxycinnamate [cytosol]

160. D Tartrate facilitated transport periplasm (TARTRDtpp)
   D-tartrate [periplasm] ⇌ D-tartrate [cytosol]

161. Taurine transport via ABC system (periplasm) (TAURabcpp), EC 3.6.3.36
   ATP [cytosol] + H2O [cytosol] + Taurine [periplasm] → ADP [cytosol] + H+ [cytosol] + Phosphate [cytosol] + Taurine [cytosol]
   Genes: WP_010795840.1 and WP_010795841.1 and WP_010795846.1

162. L-tyrosine reversible transport via proton symport (periplasm) (TYRt2rpp)
   H+ [periplasm] + L-Tyrosine [periplasm] ⇌ H+ [cytosol] + L-Tyrosine [cytosol]
   Genes: WP_010798298.1 or WP_010798399.1

163. UHBZ1t LPAREN pp RPAREN (UHBZ1t_pp)
   H+ [periplasm] + 4-Hydroxybenzoate [periplasm] ⇌ 4-Hydroxybenzoate [cytosol] + H+ [cytosol]
   Genes: WP_010795469.1

164. Urea transport via facilitate diffusion (periplasm) (UREAtpp)
   Urea [periplasm] ⇌ Urea [cytosol]
   Genes: WP_010795092.1

165. L-valine transport via ABC system (periplasm) (VALabcpp)
   ATP [cytosol] + H2O [cytosol] + L-Valine [periplasm] → ADP [cytosol] + H+ [cytosol] + Phosphate [cytosol] + L-Valine [cytosol]
   Genes: (WP_010795352.1 and WP_010795353.1 and WP_010795354.1 and WP_010795355.1) or (WP_010795891.1 and WP_010795892.1 and WP_010795893.1 and WP_010795894.1 and WP_010795895.1) or (WP_010797681.1 and WP_010797682.1 and WP_010797683.1 and WP_010797684.1 and WP_010797685.1)

166. L-valine reversible transport via proton symport (periplasm) (VALt2rpp)
   H+ [periplasm] + L-Valine [periplasm] ⇌ H+ [cytosol] + L-Valine [cytosol]
   Genes: WP_073450676.1

167. Vanillateproton symport transport (VANKpp)
   H+ [periplasm] + Vanillate [periplasm] ⇌ H+ [cytosol] + Vanillate [cytosol]
   Genes: WP_073449580.1

168. Vanillinproton symport transport (VNLNpp)
   H+ [periplasm] + Vanillin [periplasm] ⇌ H+ [cytosol] + Vanillin [cytosol]
   Genes: WP_073449580.1

169. Xanthine transport in via proton symport (periplasm) (XANt2pp)
   H+ [periplasm] + Xanthine [periplasm] → H+ [cytosol] + Xanthine [cytosol]
   Genes: WP_010795568.1

170. Xanthine reversible transport (periplasm) (XANtpp)
   Xanthine [periplasm] ⇌ Xanthine [cytosol]

171. D-xylose transport in via proton symport (periplasm) (XYLt2pp)
   H+ [periplasm] + D-Xylose [periplasm] → H+ [cytosol] + D-Xylose [cytosol]
   Genes: WP_010797358.1 or WP_010798063.1

172. L-arabinose transport via ABC system (periplasm) (ARBabcpp), EC 3.6.3.17
   ATP [cytosol] + H2O [cytosol] + L-Arabinose [periplasm] → ADP [cytosol] + L-Arabinose [cytosol] + H+ [cytosol] + Phosphate [cytosol]
   Genes: WP_010794805.1 and WP_010794807.1 and WP_073450838.1

173. L-arabinose transport via proton symport (periplasm) (ARBt2rpp)
   L-Arabinose [periplasm] + H+ [periplasm] ⇌ L-Arabinose [cytosol] + H+ [cytosol]
   Genes: WP_010795907.1 or WP_037029874.1

174. L-arabinose transport via proton antiport (periplasm) (ARBt3ipp)
   L-Arabinose [cytosol] + H+ [periplasm] → H+ [cytosol] + L-Arabinose [periplasm]
   Genes: WP_010794675.1

175. L-cysteine uptake via ABC system (periplasm) (CYSabcpp), EC 3.6.3.21
   ATP [cytosol] + H2O [cytosol] + L-Cysteine [periplasm] → ADP [cytosol] + L-Cysteine [cytosol] + H+ [cytosol] + Phosphate [cytosol]
   Genes: WP_010798333.1 and WP_010798334.1 and WP_010798335.1

176. L-cysteine export via facilitated transport (CYStpp)
   L-Cysteine [cytosol] → L-Cysteine [periplasm]
   Genes: WP_010795113.1 or WP_037030959.1 or WP_037031190.1

177. D-arabinose transport via ABC system (periplasm) (DARBabcpp)
   ATP [cytosol] + H2O [cytosol] + D Arabinose [periplasm] → ADP [cytosol] + H+ [cytosol] + Phosphate [cytosol] + D Arabinose [cytosol]
   Genes: (WP_010794805.1 and WP_010794807.1 and WP_010796030.1) or (WP_010794805.1 and WP_010794807.1 and WP_073450838.1)

178. D-arabinose transport via proton antiport (periplasm) (DARBt3ipp)
   H+ [periplasm] + D Arabinose [cytosol] → H+ [cytosol] + D Arabinose [periplasm]
   Genes: WP_010794675.1 or WP_010797214.1

179. D-arabinose transport via proton symport (periplasm) (DARBt2rpp)
   H+ [periplasm] + D Arabinose [periplasm] → H+ [cytosol] + D Arabinose [cytosol]
   Genes: WP_010795344.1 or WP_010795907.1 or WP_037029874.1

180. Glutathione export via ABC system (cytoplasm to periplasm) (GTHRDabc2pp)
   ATP [cytosol] + Reduced glutathione [cytosol] + H2O [cytosol] → ADP [cytosol] + H+ [cytosol] + Phosphate [cytosol] + Reduced glutathione [periplasm]
   Genes: WP_010797122.1

181. Reduced glutathione via ABC system (periplasm) (GTHRDabcpp)
   ATP [cytosol] + H2O [cytosol] + Reduced glutathione [periplasm] → ADP [cytosol] + Reduced glutathione [cytosol] + H+ [cytosol] + Phosphate [cytosol]
   Genes: WP_010795236.1 and WP_010798114.1 and WP_010798115.1 and WP_073449419.1

182. H+/K+ gastric/non-gastric P-ATPase and ABC ATPase (periplasm) (HKtpp), EC 3.6.3.12
   ATP [cytosol] + H2O [cytosol] + Potassium [periplasm] → ADP [cytosol] + Potassium [cytosol] + Phosphate [cytosol] + H+ [periplasm]
   Genes: WP_010795809.1 and WP_010795810.1 and WP_073450412.1

183. Ammonium transport out via K+ antiport (periplasm) (NH4t4pp)
   Potassium [cytosol] + Ammonium [periplasm] → Ammonium [cytosol] + Potassium [periplasm]
   Genes: WP_010795503.1

184. Indole transport via proton symport, irreversible (periplasm) (INDOLEt2pp)
   H+ [cytosol] + Indole [cytosol] → H+ [periplasm] + Indole [periplasm]
   Genes: WP_010795579.1 or (WP_010795578.1 and WP_010795579.1) or (WP_010795578.1 and WP_010795579.1 and WP_010797076.1)

185. Indole transport via proton symport, reversible (periplasm) (INDOLEt2rpp)
   H+ [periplasm] + Indole [periplasm] ⇌ H+ [cytosol] + Indole [cytosol]

186. L-lysine transport via ABC system (periplasm) (LYSabcpp), EC 3.6.3.21
   ATP [cytosol] + H2O [cytosol] + L-Lysine [periplasm] → ADP [cytosol] + H+ [cytosol] + L-Lysine [cytosol] + Phosphate [cytosol]
   Genes: (WP_010795008.1 and WP_010795009.1 and WP_010795011.1) or (WP_010795007.1 and WP_010795008.1 and WP_010795009.1 and WP_010795011.1) or (WP_010797673.1 and WP_010797674.1 and WP_010797675.1 and WP_010797676.1)

187. L-lysine transport out via proton antiport (cytoplasm to periplasm) (LYSt3pp)
   L-Lysine [cytosol] + H+ [periplasm] → H+ [cytosol] + L-Lysine [periplasm]
   Genes: WP_010795789.1 or WP_037029672.1

188. L-lysine transport in via proton symport (periplasm) (LYSt2pp)
   H+ [periplasm] + L-Lysine [periplasm] → H+ [cytosol] + L-Lysine [cytosol]
   Genes: WP_010797895.1

189. Melibiose transport in via symport (periplasm) (MELIBt2pp)
   H+ [periplasm] + Melibiose [periplasm] → H+ [cytosol] + Melibiose [cytosol]
   Genes: WP_010798927.1

190. Melibiose transport in via antiport (periplasm) (MELIBt3ipp)
   Melibiose [cytosol] + H+ [periplasm] → H+ [cytosol] + Melibiose [periplasm]
   Genes: WP_010794675.1

191. Spermidine transport via ABC system (periplasm) (SPMDabcpp), EC 3.6.3.31
   ATP [cytosol] + H2O [cytosol] + Spermidine [periplasm] → ADP [cytosol] + H+ [cytosol] + Phosphate [cytosol] + Spermidine [cytosol]
   Genes: WP_073450448.1 and WP_073450449.1 and WP_073450450.1 and WP_073450451.1

192. Spermidine transport out via proton antiport (periplasm) (SPMDt3pp)
   Spermidine [cytosol] + H+ [periplasm] → H+ [cytosol] + Spermidine [periplasm]
   Genes: WP_010795148.1 and WP_010797073.1

193. Succinate transport via proton symport (2 H) (periplasm) (SUCCt2_2pp)
   2 H+ [periplasm] + Succinate [periplasm] → 2 H+ [cytosol] + Succinate [cytosol]
   Genes: WP_010794754.1 or WP_010798219.1

194. Tartrate/succinate antiporter (periplasm) (TARTRt7pp)
   Succinate [cytosol] + L-tartrate [periplasm] ⇌ L-tartrate [cytosol] + Succinate [periplasm]
   Genes: WP_010797247.1

195. L-threonine transport via ABC system (periplasm) (THRabcpp)
   ATP [cytosol] + H2O [cytosol] + L-Threonine [periplasm] → ADP [cytosol] + H+ [cytosol] + Phosphate [cytosol] + L-Threonine [cytosol]
   Genes: WP_010797681.1 and WP_010797682.1 and WP_010797683.1 and WP_010797684.1 and WP_010797685.1

196. L-threonine efflux transport via proton antiport (periplasm) (THRt2pp)
   L-Threonine [cytosol] + H+ [periplasm] → H+ [cytosol] + L-Threonine [periplasm]
   Genes: WP_010797166.1 or WP_010798505.1

197. L-threonine  via sodium symport (periplasm) (THRt4pp)
   Sodium [periplasm] + L-Threonine [periplasm] → Sodium [cytosol] + L-Threonine [cytosol]
   Genes: WP_010795049.1